MapMan bin: Vesicle trafficking > Golgi-ER retrograde trafficking > protein cargo receptor activities > K/HDEL-signature cargo receptor (ERD2)
Species: Zostera marina
Database: MapMan bin assignment (PLAZA 5.0)
Identifier: 22.2.2.4
Parent bin: Vesicle trafficking > Golgi-ER retrograde trafficking > protein cargo receptor activities

Genes assigned to this bin (2):
- Zosma04g01510
- Zosma05g02220
